A KEGG organism pathway
Organism: Merops nubicus (carmine bee-eater) (Eukaryotes > Animals > Birds > other Telluraves)
The steps and any description are KEGG's general ones. This genome's genes are matched to them by orthology.

[Interactions and regulation (reference wiring, genes placed by orthology)]
Key: -> activation, -| inhibition, => induced expression, =| repressed expression, --- binding, -+- dissociation, ..> indirect effect, -/- lost interaction, ... state change.
NECTIN1/NECTIN3 --- NECTIN1/NECTIN3
NECTIN1/NECTIN3 -> PARD3
NECTIN1/NECTIN3 ..> 103775284 [SRC]
103775284 [SRC] ..> RAC1/RAC2/103771344 [RAC3]
RAC1/RAC2/103771344 [RAC3] -> IQGAP1; the complex of WASF2/WASF1/WASF3 + BAIAP2
IQGAP1 -> 103775609 [ACTB_G1]/103780525 [ACTB_G1]
103775609 [ACTB_G1]/103780525 [ACTB_G1] --- 103780497 [ACTN1_4]; VCL; TJP1; CTNNA1
103780497 [ACTN1_4] --- SSX2IP
SSX2IP --- AFDN
AFDN --- NECTIN1/NECTIN3
AFDN -> 103775609 [ACTB_G1]/103780525 [ACTB_G1]
CTNNA1 --- 103780497 [ACTN1_4]; VCL; CTNNB1
VCL --- 103768500 [SORBS1]
103768500 [SORBS1] --- AFDN
the complex of WASF2/WASF1/WASF3 + BAIAP2 -> 103775609 [ACTB_G1]/103780525 [ACTB_G1]
RAC1 group (RAC1, CDC42, RAC2, 103771344 [RAC3]) -| IQGAP1
CDC42 -> WASL; IQGAP1
CDC42 ..> RAC1/RAC2/103771344 [RAC3]
WASL -> 103775609 [ACTB_G1]/103780525 [ACTB_G1]
ACP1 -> CTNNB1 (dephosphorylation)
CSNK2A2/103771146 [CSNK2A] -> CTNNB1 (phosphorylation)
RHOA/103773600 [RHOA] -> 103775609 [ACTB_G1]/103780525 [ACTB_G1]
PTPRB -> CTNNB1 (dephosphorylation)
PTPN1 -> CTNNB1 (dephosphorylation)
LEF1/103774896 [TCF7L2] --- CTNNB1
IGF1R -| CTNNB1 (phosphorylation)
CTNNB1 -> CTNNB1
IQGAP1 -| CTNNB1
103775284 [SRC] -| CTNNB1 (phosphorylation)
YES1 -> 103771119 [FYN] (phosphorylation)
103771119 [FYN] -| CTNNB1 (phosphorylation)
CTNNA1 -+- CTNNB1; 103775609 [ACTB_G1]/103780525 [ACTB_G1]
CTNNA1 --- TJP1; AFDN
103775609 [ACTB_G1]/103780525 [ACTB_G1] --- AFDN
CDH5 --- CDH5
CDH5 --- CTNNB1
CTNNB1 --- CCM2
CCM2 --- PDCD10; SMURF1/SMURF2
SMURF1/SMURF2 -| RHOA/103773600 [RHOA] (ubiquitination)
RHOA/103773600 [RHOA] -> ROCK2
ROCK2 -> 103773231 [MYL9]/103770484 [MYL10]/103777014 [MYL12] (phosphorylation)
MET -| CTNNB1 (phosphorylation)
EGFR -| CTNNB1 (phosphorylation)
EGFR ..> MAPK1
MAPK1 ..> 103776415 [SNAI2]
TGFBR2/103768986 [TGFBR2] ..> the complex of SMAD4 + 103771741 [SMAD3]
KRIT1 --- CCM2; RAP1A/RAP1B
ARHGAP29 -| RHOA/103773600 [RHOA]
MAP3K7 -> NLK (phosphorylation)

[Genes]
NECTIN1 (103776339): nectin-1 [K06081]
NECTIN3 (103769383): nectin-3 [K06592]
PARD3 (103781691): partitioning defective 3 homolog [K04237]
103775284: neuronal proto-oncogene tyrosine-protein kinase Src [K05704; EC 2.7.10.2]
CDC42 (103778941): cell division control protein 42 homolog [K04393]
RAC1 (103773950): ras-related C3 botulinum toxin substrate 1 [K04392]
RAC2 (103778948): ras-related C3 botulinum toxin substrate 2 isoform X1 [K07860]
103771344: ras-related C3 botulinum toxin substrate 3 [K07861]
WASL (103781177): neural Wiskott-Aldrich syndrome protein [K23612]
IQGAP1 (103781392): ras GTPase-activating-like protein IQGAP1 [K16848]
BAIAP2 (103769523): brain-specific angiogenesis inhibitor 1-associated protein 2 [K05627]
WASF1 (103769327): wiskott-Aldrich syndrome protein family member 1 [K05753]
WASF2 (103775237): wiskott-Aldrich syndrome protein family member 2 [K05748]
WASF3 (103773886): wiskott-Aldrich syndrome protein family member 3 [K06083]
AFDN (103775722): afadin [K05702]
SSX2IP (103775491): afadin- and alpha-actinin-binding protein [K06085]
103768500: sorbin and SH3 domain-containing protein 1-like [K06086]
103780497: alpha-actinin-1 [K05699]
VCL (103782604): vinculin [K05700]
TJP1 (103768182): LOW QUALITY PROTEIN: tight junction protein ZO-1 [K05701]
CTNNB1 (103782140): catenin beta-1 [K02105]
CTNNA1 (103775463): catenin alpha-1 [K05691]
103775609: actin, cytoplasmic 1 isoform X1 [K05692]
103780525: actin, cytoplasmic type 5-like [K05692]
103773600: rho-related GTP-binding protein RhoC-like [K04513]
RHOA (103776231): transforming protein RhoA [K04513]
ACP1 (103781118): low molecular weight phosphotyrosine protein phosphatase [K14394; EC 3.1.3.2, 3.1.3.48]
PTPRB (103771335): receptor-type tyrosine-protein phosphatase beta [K05694; EC 3.1.3.48]
PTPN1 (103773313): tyrosine-protein phosphatase non-receptor type 1 [K05696; EC 3.1.3.48]
PTPN6 (103782354): tyrosine-protein phosphatase non-receptor type 6 [K05697; EC 3.1.3.48]
103776056: LOW QUALITY PROTEIN: receptor-type tyrosine-protein phosphatase eta-like [K05698; EC 3.1.3.48]
CSNK2A2 (103768261): casein kinase II subunit alpha' [K03097; EC 2.7.11.1]
103771146: casein kinase II subunit alpha [K03097; EC 2.7.11.1]
103774896: transcription factor 7-like 2 [K04491]
LEF1 (103777011): LOW QUALITY PROTEIN: lymphoid enhancer-binding factor 1 [K04492]
IGF1R (103776523): insulin-like growth factor 1 receptor [K05087; EC 2.7.10.1]
INSR (103769292): insulin receptor isoform X1 [K04527; EC 2.7.10.1]
MET (103770113): hepatocyte growth factor receptor [K05099; EC 2.7.10.1]
EGFR (103773796): epidermal growth factor receptor [K04361; EC 2.7.10.1]
103771119: tyrosine-protein kinase Fyn [K05703; EC 2.7.10.2]
YES1 (103775840): tyrosine-protein kinase Yes [K05705; EC 2.7.10.2]
MAPK1 (103773038): mitogen-activated protein kinase 1 [K04371; EC 2.7.11.24]
103776415: LOW QUALITY PROTEIN: zinc finger protein SNAI2-like [K05706]
103768986: LOW QUALITY PROTEIN: TGF-beta receptor type-2-like [K04388; EC 2.7.11.30]
TGFBR2 (103772628): TGF-beta receptor type-2 [K04388; EC 2.7.11.30]
103771741: mothers against decapentaplegic homolog 3 [K23605]
SMAD4 (103771905): mothers against decapentaplegic homolog 4 [K04501]
CREBBP (103769267): CREB-binding protein [K04498; EC 2.3.1.48]
EP300 (103771025): histone acetyltransferase p300 [K04498; EC 2.3.1.48]
MAP3K7 (103779398): mitogen-activated protein kinase kinase kinase 7 isoform X1 [K04427; EC 2.7.11.25]
NLK (103778842): serine/threonine-protein kinase NLK [K04468; EC 2.7.11.24]
CDH5 (103780672): cadherin-5 [K06533]
KRIT1 (103779787): krev interaction trapped protein 1 isoform X1 [K17705]
CCM2 (103768687): malcavernin [K26416]
PDCD10 (103768233): programmed cell death protein 10 [K18269]
SMURF1 (103769226): E3 ubiquitin-protein ligase SMURF1 [K04678; EC 2.3.2.26]
SMURF2 (103773203): E3 ubiquitin-protein ligase SMURF2 [K04678; EC 2.3.2.26]
RAP1A (103772591): ras-related protein Rap-1A [K04353]
RAP1B (103774779): ras-related protein Rap-1b [K07836]
ARHGAP29 (103774347): rho GTPase-activating protein 29 [K20644]
ROCK2 (103781637): rho-associated protein kinase 2 [K17388; EC 2.7.11.39]
103773231: myosin regulatory light polypeptide 9-like [K12755]
103770484: myosin regulatory light chain 2B, cardiac muscle isoform [K12756]
103777014: myosin regulatory light chain 2, smooth muscle minor isoform isoform X1 [K12757]

The pathway described above: Adherens junction - Merops nubicus (carmine bee-eater)
KEGG pathway mnb04520
Class: Cellular Processes > Cellular community - eukaryotes
